Citrate cycle (TCA cycle) - Hydrogenophaga sp. SNF1
KEGG pathway hydr00020
Organism: Hydrogenophaga sp. SNF1 (Prokaryotes > Bacteria > Betaproteobacteria > Hydrogenophaga)
The steps and any description are KEGG's general ones. This genome's genes are matched to them by orthology.
Class: Metabolism > Carbohydrate metabolism

The citrate cycle (TCA cycle, Krebs cycle) is an important aerobic pathway for the final steps of the oxidation of carbohydrates and fatty acids. The cycle starts with acetyl-CoA, the activated form of acetate, derived from glycolysis and pyruvate oxidation for carbohydrates and from beta oxidation of fatty acids. The two-carbon acetyl group in acetyl-CoA is transferred to the four-carbon compound of oxaloacetate to form the six-carbon compound of citrate. In a series of reactions two carbons in citrate are oxidized to CO2 and the reaction pathway supplies NADH for use in the oxidative phosphorylation and other metabolic processes. The pathway also supplies important precursor metabolites including 2-oxoglutarate. At the end of the cycle the remaining four-carbon part is transformed back to oxaloacetate. According to the genome sequence data, many organisms seem to lack genes for the full cycle, but contain genes for specific segments.

Citrate cycle (TCA cycle, Krebs cycle) (module M00009, complete in this genome)
1) Acetyl-CoA + Oxaloacetate <=> Citrate. Citrate + CoA <=> Acetyl-CoA + H2O + Oxaloacetate (R00351, EC 2.3.3.1). Catalysed by citrate synthase: SOM08_16045.
2) Citrate <=> Isocitrate. Citrate <=> cis-Aconitate + H2O (R01325, EC 4.2.1.3). Catalysed by aconitate hydratase 2 / 2-methylisocitrate dehydratase: acnB (SOM08_15995); aconitate hydratase A / 2-methylisocitrate dehydratase: acnA (SOM08_15965). Then: Isocitrate <=> cis-Aconitate + H2O (R01900, EC 4.2.1.3). Catalysed by aconitate hydratase 2 / 2-methylisocitrate dehydratase: acnB; aconitate hydratase A / 2-methylisocitrate dehydratase: acnA. Alternatively: Citrate <=> Isocitrate (R01324, EC 4.2.1.3). Catalysed by aconitate hydratase 2 / 2-methylisocitrate dehydratase: acnB; aconitate hydratase A / 2-methylisocitrate dehydratase: acnA.
3) Isocitrate => 2-Oxoglutarate. Isocitrate + NADP+ <=> Oxalosuccinate + NADPH + H+ (R01899, EC 1.1.1.42). Catalysed by isocitrate dehydrogenase: SOM08_13875, icd (SOM08_13885). Then: Oxalosuccinate <=> 2-Oxoglutarate + CO2 (R00268, EC 1.1.1.42). Catalysed by isocitrate dehydrogenase: SOM08_13875, icd. Alternatively: Isocitrate + NADP+ <=> 2-Oxoglutarate + CO2 + NADPH + H+ (R00267, EC 1.1.1.42). Catalysed by isocitrate dehydrogenase: SOM08_13875, icd.
4) 2-Oxoglutarate + Enzyme N6-(lipoyl)lysine => [Dihydrolipoyllysine-residue succinyltransferase] S-succinyldihydrolipoyllysine. 2-Oxoglutarate + Thiamin diphosphate <=> 3-Carboxy-1-hydroxypropyl-ThPP + CO2 (R00621, EC 1.2.4.2). Catalysed by 2-oxoglutarate dehydrogenase E1 component: SOM08_13335. Then: 3-Carboxy-1-hydroxypropyl-ThPP + Enzyme N6-(lipoyl)lysine <=> [Dihydrolipoyllysine-residue succinyltransferase] S-succinyldihydrolipoyllysine + Thiamin diphosphate (R03316, EC 1.2.4.2). Catalysed by 2-oxoglutarate dehydrogenase E1 component: SOM08_13335. Alternatively: 2-Oxoglutarate + Enzyme N6-(lipoyl)lysine <=> [Dihydrolipoyllysine-residue succinyltransferase] S-succinyldihydrolipoyllysine + CO2 (R01700, EC 1.2.4.2). Catalysed by 2-oxoglutarate dehydrogenase E1 component: SOM08_13335.
5) [Dihydrolipoyllysine-residue succinyltransferase] S-succinyldihydrolipoyllysine <=> Succinyl-CoA + Enzyme N6-(dihydrolipoyl)lysine. Succinyl-CoA + Enzyme N6-(dihydrolipoyl)lysine <=> CoA + [Dihydrolipoyllysine-residue succinyltransferase] S-succinyldihydrolipoyllysine (R02570, EC 2.3.1.61). Catalysed by 2-oxoglutarate dehydrogenase E2 component (dihydrolipoamide succinyltransferase): odhB (SOM08_13340).
6) Enzyme N6-(dihydrolipoyl)lysine <=> Enzyme N6-(lipoyl)lysine. Enzyme N6-(dihydrolipoyl)lysine + NAD+ <=> Enzyme N6-(lipoyl)lysine + NADH + H+ (R07618, EC 1.8.1.4). Catalysed by dihydrolipoyl dehydrogenase: lpdA (SOM08_13235), lpdA (SOM08_13345).
7) Succinyl-CoA <=> Succinate. ATP + Succinate + CoA <=> ADP + Orthophosphate + Succinyl-CoA (R00405, EC 6.2.1.5). Catalysed by succinyl-CoA synthetase alpha subunit: sucD (SOM08_22170); succinyl-CoA synthetase beta subunit: sucC (SOM08_22175).
8) Succinate <=> Fumarate. Quinone + Succinate <=> Hydroquinone + Fumarate (R02164, EC 1.3.5.1). Catalysed by succinate dehydrogenase flavoprotein subunit: sdhA (SOM08_16030); succinate dehydrogenase iron-sulfur subunit: SOM08_16035; succinate dehydrogenase cytochrome b subunit: sdhC (SOM08_16020); succinate dehydrogenase membrane anchor subunit: sdhD (SOM08_16025).
9) Fumarate <=> (S)-Malate. (S)-Malate <=> Fumarate + H2O (R01082, EC 4.2.1.2). Catalysed by fumarate hydratase, class I: SOM08_14345; fumarate hydratase, class II: SOM08_09430.
10) (S)-Malate <=> Oxaloacetate. (S)-Malate + NAD+ <=> Oxaloacetate + NADH + H+ (R00342, EC 1.1.1.37). Catalysed by malate dehydrogenase: SOM08_16010.

Pyruvate oxidation, pyruvate => acetyl-CoA (module M00307, complete in this genome)
1) Pyruvate + Thiamin diphosphate => 2-(alpha-Hydroxyethyl)thiamine diphosphate. Pyruvate + Thiamin diphosphate <=> 2-(alpha-Hydroxyethyl)thiamine diphosphate + CO2 (R00014, EC 1.2.4.1). Catalysed by pyruvate dehydrogenase E1 component: mdeB (SOM08_02405), aceE (SOM08_13225).
2) 2-(alpha-Hydroxyethyl)thiamine diphosphate + Enzyme N6-(lipoyl)lysine <=> [Dihydrolipoyllysine-residue acetyltransferase] S-acetyldihydrolipoyllysine + Thiamin diphosphate (R03270, EC 1.2.4.1). Catalysed by pyruvate dehydrogenase E1 component: mdeB, aceE.
3) [Dihydrolipoyllysine-residue acetyltransferase] S-acetyldihydrolipoyllysine <=> Acetyl-CoA + Enzyme N6-(dihydrolipoyl)lysine. Acetyl-CoA + Enzyme N6-(dihydrolipoyl)lysine <=> CoA + [Dihydrolipoyllysine-residue acetyltransferase] S-acetyldihydrolipoyllysine (R02569, EC 2.3.1.12). Catalysed by pyruvate dehydrogenase E2 component (dihydrolipoyllysine-residue acetyltransferase): aceF (SOM08_13230).
- Alternative to steps 1-3: Pyruvate => Acetyl-CoA. Pyruvate + CoA + NAD+ <=> Acetyl-CoA + CO2 + NADH + H+ (R00209, EC 1.2.1.104). Catalysed by pyruvate dehydrogenase E1 component: mdeB, aceE; dihydrolipoyl dehydrogenase: lpdA; pyruvate dehydrogenase E2 component (dihydrolipoyllysine-residue acetyltransferase): aceF.
4) Enzyme N6-(dihydrolipoyl)lysine <=> Enzyme N6-(lipoyl)lysine. Reaction R07618 (lpdA), as in step 6 of module M00009.

Further reactions
- Oxaloacetate => Phosphoenolpyruvate. GTP + Oxaloacetate <=> GDP + Phosphoenolpyruvate + CO2 (R00431, EC 4.1.1.32). Catalysed by phosphoenolpyruvate carboxykinase (GTP): SOM08_00790.
- Oxaloacetate => Phosphoenolpyruvate. ITP + Oxaloacetate <=> IDP + Phosphoenolpyruvate + CO2 (R00726, EC 4.1.1.32). Catalysed by phosphoenolpyruvate carboxykinase (GTP): SOM08_00790.

Compounds on the reference map, across all species
Pyruvate; Acetyl-CoA; 2-Oxoglutarate; Oxaloacetate; Succinate; Thiamin diphosphate; Phosphoenolpyruvate; Succinyl-CoA; Fumarate; (S)-Malate; Citrate; Isocitrate; cis-Aconitate; 2-(alpha-Hydroxyethyl)thiamine diphosphate; Oxalosuccinate; 3-Carboxy-1-hydroxypropyl-ThPP; Enzyme N6-(lipoyl)lysine; Enzyme N6-(dihydrolipoyl)lysine; [Dihydrolipoyllysine-residue succinyltransferase] S-succinyldihydrolipoyllysine; [Dihydrolipoyllysine-residue acetyltransferase] S-acetyldihydrolipoyllysine

Modules complete in this genome
- Citrate cycle, first carbon oxidation, oxaloacetate => 2-oxoglutarate (M00010)
- Citrate cycle, second carbon oxidation, 2-oxoglutarate => oxaloacetate (M00011)
- Gluconeogenesis, oxaloacetate => fructose-6P (M00003)
- Citrate cycle (TCA cycle, Krebs cycle) (M00009)
- Pyruvate oxidation, pyruvate => acetyl-CoA (M00307)

Related pathways
- Glycolysis / Gluconeogenesis; Ascorbate and aldarate metabolism; Fatty acid biosynthesis; Fatty acid degradation; Oxidative phosphorylation; Arginine biosynthesis; Alanine, aspartate and glutamate metabolism; Valine, leucine and isoleucine degradation; Tyrosine metabolism; D-Amino acid metabolism; Glyoxylate and dicarboxylate metabolism
